L-isoleucine biosynthesis in Emticicia agri

Class: Amino-acid biosynthesis. Proteins placed by automatic annotation (unreviewed entries).

Sub-pathway: 2-oxobutanoate from L-threonine
Step 1 of 1: threonine ammonia-lyase (EC 4.3.1.19). Genes: ilvA (EWM59_01725, A0A4Q5M5U2)
  L-threonine = 2-oxobutanoate + NH4(+) [RHEA:22108]

Sub-pathway: L-isoleucine from 2-oxobutanoate
Step 1 of 4: acetolactate synthase (EC 2.2.1.6). Genes: ilvB (EWM59_01745, A0A4Q5M4N7), ilvN (EWM59_01740, A0A4Q5M5C0)
  2 pyruvate + H(+) = (2S)-2-acetolactate + CO2 [RHEA:25249]
Step 3 of 4: dihydroxy-acid dehydratase (EC 4.2.1.9). Genes: ilvD (EWM59_01755, A0A4Q5M4W5)
  (2R)-2,3-dihydroxy-3-methylbutanoate = 3-methyl-2-oxobutanoate + H2O [RHEA:24809]
  (2R,3R)-2,3-dihydroxy-3-methylpentanoate = (S)-3-methyl-2-oxopentanoate + H2O [RHEA:27694]
Step 4 of 4: branched-chain-amino-acid transaminase (EC 2.6.1.42). Genes: EWM59_16025 (A0A4Q5LY89)
  L-valine + 2-oxoglutarate = 3-methyl-2-oxobutanoate + L-glutamate [RHEA:24813]
  L-leucine + 2-oxoglutarate = 4-methyl-2-oxopentanoate + L-glutamate [RHEA:18321]
  L-isoleucine + 2-oxoglutarate = (S)-3-methyl-2-oxopentanoate + L-glutamate [RHEA:24801]

Not placed at a step:
Other members. Genes: ilvC (EWM59_01730, A0A4Q5M4V6)
